One subsystem of Path2Models BMID000000140873, a genome-scale metabolic model of Hamiltonella defensa subsp. Acyrthosiphon pisum (strain 5AT): 4 reactions and 1 gene.
The model assigns no subsystems; reactions are grouped by the KEGG pathway of their KEGG reaction, so a group may be only a fragment of its pathway. Arrows are two-way because the pipeline did not curate directions.

1. Plasmanylcholine 2-acylhydrolase, EC 3.1.1.4
   1-alkyl-sn-glycero-3-phosphocholine + fatty acid anion <=> 2-acyl-1-alkyl-sn-glycero-3-phosphocholine + H2O  (intracellular)
   Genes: pldA

2. Acyl-CoA:1-alkyl-sn-glycero-3-phosphocholine O-acyltransferase, EC 2.3.1.23, 2.3.1.63
   1-alkyl-sn-glycero-3-phosphocholine + acyl-CoA <=> CoA + 2-acyl-1-alkyl-sn-glycero-3-phosphocholine  (intracellular)
   Genes: pldA

3. Plasmenylethanolamine 2-acylhydrolase, EC 3.1.1.4
   1-(alk-1-enyl)-sn-glycero-3-phosphoethanolamine + fatty acid anion <=> 1-(alk-1-enyl)-2-acyl-sn-glycero-3-phosphoethanolamine + H2O  (intracellular)
   Genes: pldA

4. Acyl-CoA:1-alkenylglycerophosphoethanolamine O-acyltransferase, EC 2.3.1.121
   CoA + 1-(alk-1-enyl)-2-acyl-sn-glycero-3-phosphoethanolamine <=> acyl-CoA + 1-(alk-1-enyl)-sn-glycero-3-phosphoethanolamine  (intracellular)
   Genes: pldA

Subsystem: Ether lipid metabolism